Dimethylallyl diphosphate biosynthesis in Ramularia collo-cygni

Class: Isoprenoid biosynthesis. Proteins placed by automatic annotation (unreviewed entries).

Sub-pathway: dimethylallyl diphosphate from isopentenyl diphosphate
Step 1 of 1: isopentenyl-diphosphate Delta-isomerase (EC 5.3.3.2). Genes: RCC_10791 (A0A2D3VAG2)
  isopentenyl diphosphate = dimethylallyl diphosphate [RHEA:23284]
